A KEGG organism pathway
Organism: Solidesulfovibrio carbinolicus (Prokaryotes > Bacteria > Thermodesulfobacteriota > Solidesulfovibrio)
The steps and any description are KEGG's general ones. This genome's genes are matched to them by orthology.

## Reactions
* 1-Hydroxymethylnaphthalene => 1-Naphthaldehyde. 1-Hydroxymethylnaphthalene + NAD+ <=> 1-Naphthaldehyde + NADH + H+ (R06917, EC 1.1.1.1). Catalysed by alcohol dehydrogenase: C3Y92_00550, C3Y92_07540.
* (2-Naphthyl)methanol => 2-Naphthaldehyde. (2-Naphthyl)methanol + NAD+ <=> 2-Naphthaldehyde + NADH + H+ (R06927, EC 1.1.1.1). Catalysed by alcohol dehydrogenase: C3Y92_00550, C3Y92_07540.

This pathway is Naphthalene degradation - Solidesulfovibrio carbinolicus.
KEGG pathway dcb00626
Class: Metabolism > Xenobiotics biodegradation and metabolism
